A KEGG organism pathway
Organism: Trypanosoma brucei brucei (Eukaryotes > Protists > Euglenozoa > Kinetoplasts)
Genes are placed on KEGG's reference pathway by orthology. The organism may not use every step.

## Reaction sequence 1
1. beta-D-Glucose 6-phosphate => D-Glucono-1,5-lactone 6-phosphate. beta-D-Glucose 6-phosphate + NADP+ <=> D-Glucono-1,5-lactone 6-phosphate + NADPH + H+ (R02736, EC 1.1.1.363, 1.1.1.49). Catalysed by glucose-6-phosphate 1-dehydrogenase: Tb10.70.5200. Alternatively: beta-D-Glucose 6-phosphate + NAD+ <=> D-Glucono-1,5-lactone 6-phosphate + NADH + H+ (R10907, EC 1.1.1.363). Catalysed by glucose-6-phosphate 1-dehydrogenase: Tb10.70.5200.
2. D-Glucono-1,5-lactone 6-phosphate => 6-Phospho-D-gluconate. D-Glucono-1,5-lactone 6-phosphate + H2O <=> 6-Phospho-D-gluconate (R02035, EC 3.1.1.31). Catalysed by 6-phosphogluconolactonase: Tb11.02.4200.
3. 6-Phospho-D-gluconate => D-Ribulose 5-phosphate. 6-Phospho-D-gluconate + NADP+ <=> D-Ribulose 5-phosphate + CO2 + NADPH + H+ (R01528, EC 1.1.1.44). Catalysed by 6-phosphogluconate dehydrogenase: Tb09.211.3180. Alternatively: 6-Phospho-D-gluconate + NAD+ <=> D-Ribulose 5-phosphate + CO2 + NADH + H+ (R10221, EC 1.1.1.343). Catalysed by 6-phosphogluconate dehydrogenase: Tb09.211.3180.
4. D-Ribulose 5-phosphate <=> D-Xylulose 5-phosphate (R01529, EC 5.1.3.1). Catalysed by ribulose-phosphate 3-epimerase: Tb10.389.1530.
5. From the product of step 3: D-Ribulose 5-phosphate <=> D-Ribose 5-phosphate. D-Ribose 5-phosphate <=> D-Ribulose 5-phosphate (R01056, EC 5.3.1.6). Catalysed by ribose 5-phosphate isomerase B: Tb11.01.0700.
6. D-Ribose 5-phosphate + D-Xylulose 5-phosphate <=> Sedoheptulose 7-phosphate + D-Glyceraldehyde 3-phosphate. Sedoheptulose 7-phosphate + D-Glyceraldehyde 3-phosphate <=> D-Ribose 5-phosphate + D-Xylulose 5-phosphate (R01641, EC 2.2.1.1). Catalysed by transketolase: Tb927.8.6170.
7. Sedoheptulose 7-phosphate + D-Glyceraldehyde 3-phosphate <=> D-Erythrose 4-phosphate + D-Fructose 6-phosphate (R08575, EC 2.2.1.2). Catalysed by transaldolase: Tb927.8.5600.
8. D-Erythrose 4-phosphate + D-Xylulose 5-phosphate <=> D-Fructose 6-phosphate + D-Glyceraldehyde 3-phosphate. D-Fructose 6-phosphate + D-Glyceraldehyde 3-phosphate <=> D-Erythrose 4-phosphate + D-Xylulose 5-phosphate (R01067, EC 2.2.1.1). Catalysed by transketolase: Tb927.8.6170.
9. D-Fructose 6-phosphate <=> alpha-D-Glucose 6-phosphate. alpha-D-Glucose 6-phosphate <=> D-Fructose 6-phosphate (R13199, EC 5.3.1.9). Catalysed by glucose-6-phosphate isomerase: PGI (TB927.1.3830).
10. alpha-D-Glucose 6-phosphate <=> beta-D-Glucose 6-phosphate (R02739, EC 5.3.1.9). Catalysed by glucose-6-phosphate isomerase: PGI.

## Further reactions
  D-Fructose 6-phosphate => D-Fructose 1,6-bisphosphate. ATP + D-Fructose 6-phosphate <=> ADP + D-Fructose 1,6-bisphosphate (R00756, EC 2.7.1.11). Catalysed by 6-phosphofructokinase 1: Tb927.3.3270.
  D-Fructose 1,6-bisphosphate <=> D-Glyceraldehyde 3-phosphate. D-Fructose 1,6-bisphosphate <=> Glycerone phosphate + D-Glyceraldehyde 3-phosphate (R01068, EC 4.1.2.13). Catalysed by fructose-bisphosphate aldolase, class I: Tb10.70.1370.
  D-Ribose 5-phosphate <=> 5-Phospho-alpha-D-ribose 1-diphosphate. ATP + D-Ribose 5-phosphate <=> AMP + 5-Phospho-alpha-D-ribose 1-diphosphate (R01049, EC 2.7.6.1). Catalysed by ribose-phosphate pyrophosphokinase: Tb10.6k15.0970, Tb11.02.0530, Tb927.5.2960, Tb927.5.3170.
  D-Fructose 1,6-bisphosphate => D-Fructose 6-phosphate. D-Fructose 1,6-bisphosphate + H2O <=> D-Fructose 6-phosphate + Orthophosphate (R00762, EC 3.1.3.11). Catalysed by fructose-1,6-bisphosphatase I: Tb09.211.0540.
  alpha-D-Glucose 6-phosphate <=> beta-D-Fructose 6-phosphate (R02740, EC 5.3.1.9). Catalysed by glucose-6-phosphate isomerase: PGI.
  D-Ribose <=> D-Ribose 5-phosphate. ATP + D-Ribose <=> ADP + D-Ribose 5-phosphate (R01051, EC 2.7.1.15). Catalysed by ribokinase: Tb11.03.0090.
  2-Deoxy-D-ribose 5-phosphate <=> D-Glyceraldehyde 3-phosphate. 2-Deoxy-D-ribose 5-phosphate <=> D-Glyceraldehyde 3-phosphate + Acetaldehyde (R01066, EC 4.1.2.4). Catalysed by deoxyribose-phosphate aldolase: Tb927.7.5680.
  Deoxyribose <=> 2-Deoxy-D-ribose 5-phosphate. 2-Deoxy-D-ribose 5-phosphate + ADP <=> Deoxyribose + ATP (R02750, EC 2.7.1.15). Catalysed by ribokinase: Tb11.03.0090.

## Compounds on the reference map, across all species
Pyruvate; D-Glucose; D-Fructose 6-phosphate; D-Ribose 5-phosphate; D-Glyceraldehyde 3-phosphate; 5-Phospho-alpha-D-ribose 1-diphosphate; D-Ribose; 3-Phospho-D-glycerate; D-Glucono-1,5-lactone; D-Ribulose 5-phosphate; 2-Dehydro-3-deoxy-D-gluconate; beta-D-Glucose; D-Xylulose 5-phosphate; D-Gluconic acid; D-Glycerate; D-Erythrose 4-phosphate; 6-Phospho-D-gluconate; D-Fructose 1,6-bisphosphate; D-Glyceraldehyde; alpha-D-Ribose 1-phosphate; 2-Phospho-D-glycerate; alpha-D-Glucose 6-phosphate; 2-Deoxy-D-ribose 1-phosphate; 2-Deoxy-D-ribose 5-phosphate; D-Ribose 1,5-bisphosphate; beta-D-Glucose 6-phosphate; D-Ribulose 1,5-bisphosphate; 6-Phospho-2-dehydro-D-gluconate; D-Glucono-1,5-lactone 6-phosphate; Deoxyribose; Sedoheptulose; 2-Amino-2-deoxy-D-gluconate; 2-Dehydro-3-deoxy-6-phospho-D-gluconate; Sedoheptulose 7-phosphate; D-arabino-Hex-3-ulose 6-phosphate; 2-Keto-D-gluconic acid; D-Glucosaminate-6-phosphate

The pathway described above: Pentose phosphate pathway - Trypanosoma brucei brucei
KEGG pathway tbr00030
Class: Metabolism > Carbohydrate metabolism

The pentose phosphate pathway is a process of glucose turnover that produces NADPH as reducing equivalents and pentoses as essential parts of nucleotides. There are two different phases in the pathway. One is irreversible oxidative phase in which glucose-6P is converted to ribulose-5P by oxidative decarboxylation, and NADPH is generated. The other is reversible non-oxidative phase in which phosphorylated sugars are interconverted to generate xylulose-5P, ribulose-5P, and ribose-5P. Phosphoribosyl pyrophosphate (PRPP) formed from ribose-5P is an activated compound used in the biosynthesis of histidine and purine/pyrimidine nucleotides. This pathway map also shows the Entner-Doudoroff pathway where 6-P-gluconate is dehydrated and then cleaved into pyruvate and glyceraldehyde-3P.

## Modules complete in this genome
  Pentose phosphate pathway (Pentose phosphate cycle) (M00004)
  PRPP biosynthesis, ribose-5P => PRPP (M00005)
  Pentose phosphate pathway, oxidative phase, glucose-6P => ribulose-5P (M00006)
  Pentose phosphate pathway, non-oxidative phase, fructose-6P => ribose-5P (M00007)

## Related pathways
  Glycolysis / Gluconeogenesis; Pentose and glucuronate interconversions; Galactose metabolism; Purine metabolism; Pyrimidine metabolism; Histidine metabolism; Glyoxylate and dicarboxylate metabolism; Vitamin B6 metabolism
